One subsystem of Gut microbiome atlas model msp_1240, a genome-scale metabolic model of unclassified Holdemanella (metagenomic species pangenome msp_1240): 143 reactions.
The model file names no subsystems; reactions are grouped by the subsystem or pathway that their identifiers have in BiGG, VMH, KEGG or MetaCyc, so a group may be only a fragment of its pathway.

1. t_Cl
   Cl- [boundary] <=> Cl- [cytosol]

2. t_Sulfate
   Sulfate [boundary] <=> Sulfate [cytosol]

3. t_Cu2+
   Cu2+ [boundary] <=> Cu2+ [cytosol]

4. t_Mg
   Mg [boundary] <=> Mg [cytosol]

5. t_Ca2+
   Ca2+ [boundary] <=> Ca2+ [cytosol]

6. t_NH3
   NH3 [boundary] <=> NH3 [cytosol]

7. t_H2O
   H2O [boundary] <=> H2O [cytosol]

8. t_Biomass
   Biomass [boundary] <=> Biomass [cytosol]

9. t_Butyrate
   Butyrate [boundary] <=> Butyrate [cytosol]

10. t_D-Lactate
   D-Lactate [boundary] <=> D-Lactate [cytosol]

11. t_Ethanol
   Ethanol [boundary] <=> Ethanol [cytosol]

12. t_Formate
   Formate [boundary] <=> Formate [cytosol]

13. t_L-Lactate
   L-Lactate [boundary] <=> L-Lactate [cytosol]

14. t_Nitrite
   Nitrite [boundary] <=> Nitrite [cytosol]

15. t_Phosphate
   Phosphate [boundary] <=> Phosphate [cytosol]

16. t_Propionate
   Propionate [boundary] <=> Propionate [cytosol]

17. t_O2
   O2 [boundary] <=> O2 [cytosol]

18. t_D-Glucose
   D-Glucose [boundary] <=> D-Glucose [cytosol]

19. t_CO2
   CO2 [boundary] <=> CO2 [cytosol]

20. t_Acetate
   Acetate [boundary] <=> Acetate [cytosol]

21. t_Succinate
   Succinate [boundary] <=> Succinate [cytosol]

22. t_H2S
   H2S [boundary] <=> H2S [cytosol]

23. t_Fe2
   Fe2+ [boundary] <=> Fe2+ [cytosol]

24. t_fe3
   fe3 [boundary] <=> fe3 [cytosol]

25. t_Acetaldehyde
   Acetaldehyde [boundary] <=> Acetaldehyde [cytosol]

26. t_Adenosine
   Adenosine [boundary] <=> Adenosine [cytosol]

27. t_AMP
   AMP [boundary] <=> AMP [cytosol]

28. t_Amylotriose
   Amylotriose [boundary] <=> Amylotriose [cytosol]

29. t_BIOT
   BIOT [boundary] <=> BIOT [cytosol]

30. t_Cytidine
   Cytidine [boundary] <=> Cytidine [cytosol]

31. t_Cytosine
   Cytosine [boundary] <=> Cytosine [cytosol]

32. t_DAlanine
   D-Alanine [boundary] <=> D-Alanine [cytosol]

33. t_Deoxyadenosine
   Deoxyadenosine [boundary] <=> Deoxyadenosine [cytosol]

34. t_Deoxyguanosine
   Deoxyguanosine [boundary] <=> Deoxyguanosine [cytosol]

35. t_Deoxyinosine
   Deoxyinosine [boundary] <=> Deoxyinosine [cytosol]

36. t_Deoxyuridine
   Deoxyuridine [boundary] <=> Deoxyuridine [cytosol]

37. t_DRibose
   D-Ribose [boundary] <=> D-Ribose [cytosol]

38. t_Glycerol
   Glycerol [boundary] <=> Glycerol [cytosol]

39. t_GSH
   GSH [boundary] <=> GSH [cytosol]

40. t_Guanine
   Guanine [boundary] <=> Guanine [cytosol]

41. t_H2S2O3
   H2S2O3 [boundary] <=> H2S2O3 [cytosol]

42. t_Heme
   Heme [boundary] <=> Heme [cytosol]

43. t_Homocysteine
   Homocysteine [boundary] <=> Homocysteine [cytosol]

44. t_HYXN
   HYXN [boundary] <=> HYXN [cytosol]

45. t_Inosine
   Inosine [boundary] <=> Inosine [cytosol]

46. t_LACT
   LACT [boundary] <=> LACT [cytosol]

47. t_LAlanine
   L-Alanine [boundary] <=> L-Alanine [cytosol]

48. t_LArabinose
   L-Arabinose [boundary] <=> L-Arabinose [cytosol]

49. t_LArginine
   L-Arginine [boundary] <=> L-Arginine [cytosol]

50. t_LAsparagine
   L-Asparagine [boundary] <=> L-Asparagine [cytosol]

51. t_LAspartate
   L-Aspartate [boundary] <=> L-Aspartate [cytosol]

52. t_LCysteine
   L-Cysteine [boundary] <=> L-Cysteine [cytosol]

53. t_LGlutamate
   L-Glutamate [boundary] <=> L-Glutamate [cytosol]

54. t_LGlutamine
   L-Glutamine [boundary] <=> L-Glutamine [cytosol]

55. t_LHistidine
   L-Histidine [boundary] <=> L-Histidine [cytosol]

56. t_LInositol
   L-Inositol [boundary] <=> L-Inositol [cytosol]

57. t_LIsoleucine
   L-Isoleucine [boundary] <=> L-Isoleucine [cytosol]

58. t_LLeucine
   L-Leucine [boundary] <=> L-Leucine [cytosol]

59. t_LLysine
   L-Lysine [boundary] <=> L-Lysine [cytosol]

60. t_LMethionine
   L-Methionine [boundary] <=> L-Methionine [cytosol]

61. t_LPhenylalanine
   L-Phenylalanine [boundary] <=> L-Phenylalanine [cytosol]

62. t_LThreonine
   L-Threonine [boundary] <=> L-Threonine [cytosol]

63. t_LTryptophan
   L-Tryptophan [boundary] <=> L-Tryptophan [cytosol]

64. t_LTyrosine
   L-Tyrosine [boundary] <=> L-Tyrosine [cytosol]

65. t_LValine
   L-Valine [boundary] <=> L-Valine [cytosol]

66. t_Maltose
   Maltose [boundary] <=> Maltose [cytosol]

67. t_Niacin
   Niacin [boundary] <=> Niacin [cytosol]

68. t_Ornithine
   Ornithine [boundary] <=> Ornithine [cytosol]

69. t_PPi
   PPi [boundary] <=> PPi [cytosol]

70. t_XAN
   XAN [boundary] <=> XAN [cytosol]

71. t_(R)3Hydroxybutanoate
   (R)-3-Hydroxybutanoate [boundary] <=> (R)-3-Hydroxybutanoate [cytosol]

72. t_5Deoxyadenosine
   5'-Deoxyadenosine [boundary] <=> 5'-Deoxyadenosine [cytosol]

73. t_Acetoacetate
   Acetoacetate [boundary] <=> Acetoacetate [cytosol]

74. t_Citrate
   Citrate [boundary] <=> Citrate [cytosol]

75. t_CysGly
   Cys-Gly [boundary] <=> Cys-Gly [cytosol]

76. t_Glycine
   Glycine [boundary] <=> Glycine [cytosol]

77. t_Glycolaldehyde
   Glycolaldehyde [boundary] <=> Glycolaldehyde [cytosol]

78. t_LProline
   L-Proline [boundary] <=> L-Proline [cytosol]

79. t_Maltohexaose
   Maltohexaose [boundary] <=> Maltohexaose [cytosol]

80. t_Methanol
   Methanol [boundary] <=> Methanol [cytosol]

81. t_NAcetylDglucosamine
   N-Acetyl-D-glucosamine [boundary] <=> N-Acetyl-D-glucosamine [cytosol]

82. t_Putrescine
   Putrescine [boundary] <=> Putrescine [cytosol]

83. t_Pyridoxal
   Pyridoxal [boundary] <=> Pyridoxal [cytosol]

84. t_Riboflavin
   Riboflavin [boundary] <=> Riboflavin [cytosol]

85. t_Sorbitol
   Sorbitol [boundary] <=> Sorbitol [cytosol]

86. t_Spermidine
   Spermidine [boundary] <=> Spermidine [cytosol]

87. t_Sucrose
   Sucrose [boundary] <=> Sucrose [cytosol]

88. t_Taurine
   Taurine [boundary] <=> Taurine [cytosol]

89. t_Thiamin
   Thiamin [boundary] <=> Thiamin [cytosol]

90. t_Uracil
   Uracil [boundary] <=> Uracil [cytosol]

91. t_Uridine
   Uridine [boundary] <=> Uridine [cytosol]

92. t_Mn2+
   Mn2+ [boundary] <=> Mn2+ [cytosol]

93. t_Formaldehyde
   Formaldehyde [boundary] <=> Formaldehyde [cytosol]

94. t_Fumarate
   Fumarate [boundary] <=> Fumarate [cytosol]

95. t_Oxidized glutathione
   Oxidized glutathione [boundary] <=> Oxidized glutathione [cytosol]

96. t_Adenine
   Adenine [boundary] <=> Adenine [cytosol]

97. t_Nicotinamide
   Nicotinamide [boundary] <=> Nicotinamide [cytosol]

98. t_4-Hydroxybenzoate
   4-Hydroxybenzoate [boundary] <=> 4-Hydroxybenzoate [cytosol]

99. t_Co2+
   Co2+ [boundary] <=> Co2+ [cytosol]

100. t_D-Glutamate
   D-Glutamate [boundary] <=> D-Glutamate [cytosol]

101. t_Chorismate
   Chorismate [boundary] <=> Chorismate [cytosol]

102. t_Folate
   Folate [boundary] <=> Folate [cytosol]

103. t_N-Acetyl-D-mannosamine
   N-Acetyl-D-mannosamine [boundary] <=> N-Acetyl-D-mannosamine [cytosol]

104. t_Siroheme
   Siroheme [boundary] <=> Siroheme [cytosol]

105. t_Menaquinone 7
   Menaquinone 7 [boundary] <=> Menaquinone 7 [cytosol]

106. NADH dehydrogenase (menaquinone-7 & 4 protons), EC 1.6.5.3
   NADH [cytosol] + 5 H+ [cytosol] + Menaquinone 7 [cytosol] => NAD [cytosol] + mql7 [cytosol] + 4 H+ [extracellularC]

107. NADH dehydrogenase (Menaquinone 7 & 2 protons)
   NADH [cytosol] + 3 H+ [cytosol] + Menaquinone 7 [cytosol] => NAD [cytosol] + mql7 [cytosol] + 2 H+ [extracellularC]

108. t_2-Demethylmenaquinone 8
   2-Demethylmenaquinone 8 [boundary] <=> 2-Demethylmenaquinone 8 [cytosol]

109. NADH dehydrogenase (demethylmenaquinone-8 & 3 protons) (periplasm), EC 1.6.5.3
   NADH [cytosol] + 2-Demethylmenaquinone 8 [cytosol] + H+ [extracellularC] => NAD [cytosol] + 2-Demethylmenaquinol 8 [cytosol]

110. NADH dehydrogenase (demethylmenaquinone-8 & 2.8 protons), EC 1.6.5.3
   NADH [cytosol] + 3.8 H+ [cytosol] + 2-Demethylmenaquinone 8 [cytosol] => NAD [cytosol] + 2-Demethylmenaquinol 8 [cytosol] + 2.8 H+ [extracellularC]

111. t_Menaquinone 8
   Menaquinone 8 [boundary] <=> Menaquinone 8 [cytosol]

112. NADH dehydrogenase (menaquinone-8 & 3 protons) (periplasm), EC 1.6.5.3
   NADH [cytosol] + 4 H+ [cytosol] + Menaquinone 8 [cytosol] => NAD [cytosol] + Menaquinol 8 [cytosol] + 3 H+ [extracellularC]

113. NADH dehydrogenase (menaquinone-8 & 2 protons), EC 1.6.5.3
   NADH [cytosol] + 3 H+ [cytosol] + Menaquinone 8 [cytosol] => NAD [cytosol] + Menaquinol 8 [cytosol] + 2 H+ [extracellularC]

114. t_Ubiquinone-8
   Ubiquinone-8 [boundary] <=> Ubiquinone-8 [cytosol]

115. t_2-Oxobutyrate
   2-Oxobutyrate [boundary] <=> 2-Oxobutyrate [cytosol]

116. t_3MOP
   3MOP [boundary] <=> 3MOP [cytosol]

117. t_ABEE
   ABEE [boundary] <=> ABEE [cytosol]

118. t_Neu5Ac
   Neu5Ac [boundary] <=> Neu5Ac [cytosol]

119. t_Glycerol-3-phosphate
   Glycerol-3-phosphate [boundary] <=> Glycerol-3-phosphate [cytosol]

120. t_H+
   H+ [boundary] <=> H+ [cytosol]

121. t_Nicotinamide ribonucleotide
   Nicotinamide ribonucleotide [boundary] <=> Nicotinamide ribonucleotide [cytosol]

122. t_PAN
   PAN [boundary] <=> PAN [cytosol]

123. t_Pyridoxal phosphate
   Pyridoxal phosphate [boundary] <=> Pyridoxal phosphate [cytosol]

124. t_Zn2+
   Zn2+ [boundary] <=> Zn2+ [cytosol]

125. t_1,2-Diacyl-sn-glycerol dioctadecanoyl
   1,2-Diacyl-sn-glycerol dioctadecanoyl [boundary] <=> 1,2-Diacyl-sn-glycerol dioctadecanoyl [cytosol]

126. t_meso-2,6-Diaminopimelate
   meso-2,6-Diaminopimelate [boundary] <=> meso-2,6-Diaminopimelate [cytosol]

127. t_L-Serine
   L-Serine [boundary] <=> L-Serine [cytosol]

128. t_D-Fructose
   D-Fructose [boundary] <=> D-Fructose [cytosol]

129. t_D-Mannose
   D-Mannose [boundary] <=> D-Mannose [cytosol]

130. t_beta D-Galactose
   beta D-Galactose [boundary] <=> beta D-Galactose [cytosol]

131. t_L-Fucose
   L-Fucose [boundary] <=> L-Fucose [cytosol]

132. t_Arabinan
   Arabinan [boundary] <=> Arabinan [cytosol]

133. t_Starch
   Starch [boundary] <=> Starch [cytosol]

134. t_octanoate
   octanoate [boundary] <=> octanoate [cytosol]

135. t_Amylose
   Amylose [boundary] <=> Amylose [cytosol]

136. t_Isovaleric_acid
   Isovaleric acid [boundary] <=> Isovaleric acid [cytosol]

137. t_H2O2
   H2O2 [boundary] <=> H2O2 [cytosol]

138. NADH dehydrogenase (ubiquinone-8 & 3 protons) (periplasm), EC 1.6.5.3
   NADH [cytosol] + 4 H+ [cytosol] + Ubiquinone-8 [cytosol] => NAD [cytosol] + Ubiquinol-8 [cytosol] + 3 H+ [extracellularC]

139. NADH:ubiquinone oxidoreductase, EC 1.6.5.3, 1.6.99.3
   QH2 [cytosol] => Q [cytosol] + 2 H+ [extracellularC]

140. NADH dehydrogenase (ubiquinone-8 & 4 protons), EC 1.6.5.3
   NADH [cytosol] + 5 H+ [cytosol] + Ubiquinone-8 [cytosol] => NAD [cytosol] + Ubiquinol-8 [cytosol] + 4 H+ [extracellularC]

141. NADH dehydrogenase (methylmenaquinone-7 & 4 protons), EC 1.6.5.3
   NADH [cytosol] + 5 H+ [cytosol] + methylmenaquinone 7 [cytosol] => NAD [cytosol] + methymenaquinol 7 [cytosol] + 4 H+ [extracellularC]

142. NADH dehydrogenase (ubiquinone-8 & 3.5 protons), EC 1.6.5.3
   NADH [cytosol] + 4.5 H+ [cytosol] + Ubiquinone-8 [cytosol] => NAD [cytosol] + Ubiquinol-8 [cytosol] + 3.5 H+ [extracellularC]

143. t_Sulfite
   Sulfite [boundary] <=> Sulfite [cytosol]

Subsystem: Transport